Organism: Mycobacterium numidiamassiliense. Proteins placed by automatic annotation (unreviewed entries).

Sub-pathway: D-ribose 5-phosphate from D-ribulose 5-phosphate (non-oxidative stage)
Step 1 of 1: ribose-5-phosphate isomerase (EC 5.3.1.6). Genes: MNAB215_3946 (A0A2U3PDB7)
  aldehydo-D-ribose 5-phosphate = D-ribulose 5-phosphate [RHEA:14657]

Sub-pathway: D-glyceraldehyde 3-phosphate and beta-D-fructose 6-phosphate from D-ribose 5-phosphate and D-xylulose 5-phosphate (non-oxidative stage)
Step 2 of 3: transaldolase (EC 2.2.1.2). Genes: tal (MNAB215_5371, A0A2U3PHF7)
  D-sedoheptulose 7-phosphate + D-glyceraldehyde 3-phosphate = D-erythrose 4-phosphate + beta-D-fructose 6-phosphate [RHEA:17053]

Sub-pathway: D-ribulose 5-phosphate from D-glucose 6-phosphate (oxidative stage)
Step 1 of 3: glucose-6-phosphate dehydrogenase (NADP(+)) (EC 1.1.1.49); glucose-6-phosphate dehydrogenase [NAD(P)(+)] (EC 1.1.1.363). Genes: zwf (MNAB215_5372, A0A2U3PHD2)
  D-glucose 6-phosphate + NADP(+) = 6-phospho-D-glucono-1,5-lactone + NADPH + H(+) [RHEA:15841]
Step 2 of 3: 6-phosphogluconolactonase (EC 3.1.1.31). Genes: pgl (MNAB215_5374, A0A2U3PHA6)
  6-phospho-D-glucono-1,5-lactone + H2O = 6-phospho-D-gluconate + H(+) [RHEA:12556]
Step 3 of 3: phosphogluconate dehydrogenase (NADP(+)-dependent, decarboxylating) (EC 1.1.1.44). Genes: MNAB215_4874 (A0A2U3PFU8)
  6-phospho-D-gluconate + NADP(+) = D-ribulose 5-phosphate + CO2 + NADPH [RHEA:10116]

Not placed at a step:
Other members. Genes: MNAB215_1650 (A0A2U3P6T4), MNAB215_4704 (A0A2U3PFD6)

Pathway: pentose phosphate pathway (carbohydrate degradation) in Mycobacterium numidiamassiliense.
